S-adenosyl-L-methionine biosynthesis in Kingella kingae ATCC 23330

Class: Amino-acid biosynthesis. Proteins placed by automatic annotation (unreviewed entries).

Sub-pathway: S-adenosyl-L-methionine from L-methionine
Step 1 of 1: methionine adenosyltransferase (EC 2.5.1.6). Genes: metK (HMPREF0476_0834, F5S6K1)
  L-methionine + ATP + H2O = S-adenosyl-L-methionine + phosphate + diphosphate [RHEA:21080]
